(R)-mevalonate biosynthesis in Cladophialophora bantiana CBS 173.52

Class: Metabolic intermediate biosynthesis. Proteins placed by automatic annotation (unreviewed entries).

Sub-pathway: (R)-mevalonate from acetyl-CoA
Step 3 of 3: hydroxymethylglutaryl-CoA reductase (NADPH) (EC 1.1.1.34). Genes: Z519_12690 (A0A0D2HQI8)
  (R)-mevalonate + 2 NADP(+) + CoA = (3S)-3-hydroxy-3-methylglutaryl-CoA + 2 NADPH + 2 H(+) [RHEA:15989]
